MapMan bin: External stimuli response > pathogen > defense mechanisms > WRKY33-dependent plant immunity > transcription factor (WRKY33)
Species: Dioscorea dumetorum
Database: MapMan bin assignment (PLAZA 5.0)
Identifier: 26.9.3.3.1
Parent bin: External stimuli response > pathogen > defense mechanisms > WRKY33-dependent plant immunity

Genes assigned to this bin (3):
- DDU324G0028
- DDU256G0087
- DDU743G0244
